3-methylcrotonyl CoA carboxylase 1 deficiency pathway
Heterocephalus glaber, Rat Genome Database Pathway Ontology annotations

An inheritied condition resulting from alterations in the degradation of branched-chain amino acid due to defects in the alpha subunit of methylcrotonyl CoA carboxylase (MCCC1). MCCC is a biotin-requiring enzyme in the mitochondria.

Identifier: PW:0002576
Parent terms: is a inborn error of urea cycle pathway
Evidence codes: ISO sequence orthology

Genes annotated directly: ISO from SMPDB (28):
Mccc1, Bckdha, Acads, Hmgcs2, Hsd17b10, Hibadh, Pccb, Bckdhb, Aldh2, Pcca, Abat, Echs1, Acaa2, Bcat1, Acad8, Dld, Mmut, Dbt, Hibch, Acadm, Acadsb, Mcee, Hmgcl, Aldh6a1, Oxct1,
Mccc2, Auh, Acat1
